Citrate cycle (TCA cycle) in unclassified Megasphaera (metagenomic species pangenome msp_2066)
Subsystem of Gut microbiome atlas model msp_2066, a genome-scale metabolic model of unclassified Megasphaera (metagenomic species pangenome msp_2066). It holds 3 reactions.
The model file names no subsystems; reactions are grouped by the subsystem or pathway that their identifiers have in BiGG, VMH, KEGG or MetaCyc, so a group may be only a fragment of its pathway.

1. Pyruvate:carbon-dioxide ligase (ADP-forming) (rxn00250), EC 6.4.1.1
   ATP + Pyruvate + H2CO3 <-> ADP + Phosphate + Oxaloacetate + H+  (cytosol)

2. (S)-Malate hydro-lyase (rxn00799), EC 4.2.1.2
   L-Malate <-> H2O + Fumarate  (cytosol)

3. Succinate:ubiquinone oxidoreductase (rxn06109), EC 1.3.5.1
   Succinate + Q <-> Fumarate + QH2  (cytosol)